Terpenoid backbone biosynthesis - Trichomycterus rosablanca
KEGG pathway trn00900
Organism: Trichomycterus rosablanca (Eukaryotes > Animals > Fishes > Siluriformes)
The steps and any description are KEGG's general ones. This genome's genes are matched to them by orthology.
Class: Metabolism > Metabolism of terpenoids and polyketides

C5 isoprenoid biosynthesis, mevalonate pathway (module M00095, complete in this genome)
1) Acetyl-CoA <=> Acetoacetyl-CoA. 2 Acetyl-CoA <=> CoA + Acetoacetyl-CoA (R00238, EC 2.3.1.9). Catalysed by acetyl-CoA C-acetyltransferase: acat2 (134320727), acat1 (134332609).
2) Acetoacetyl-CoA + Acetyl-CoA => (S)-3-Hydroxy-3-methylglutaryl-CoA. (S)-3-Hydroxy-3-methylglutaryl-CoA + CoA <=> Acetyl-CoA + H2O + Acetoacetyl-CoA (R01978, EC 2.3.3.10). Catalysed by hydroxymethylglutaryl-CoA synthase: hmgcs1 (134332263).
3) (S)-3-Hydroxy-3-methylglutaryl-CoA => (R)-Mevalonate. (R)-Mevalonate + CoA + 2 NADP+ <=> (S)-3-Hydroxy-3-methylglutaryl-CoA + 2 NADPH + 2 H+ (R02082, EC 1.1.1.34). Catalysed by hydroxymethylglutaryl-CoA reductase (NADPH): hmgcrb (134330193), hmgcra (134335066).
4) (R)-Mevalonate => (R)-5-Phosphomevalonate. ATP + (R)-Mevalonate <=> ADP + (R)-5-Phosphomevalonate (R02245, EC 2.7.1.36). Catalysed by mevalonate kinase: mvk (134335270).
5) (R)-5-Phosphomevalonate => (R)-5-Diphosphomevalonate. ATP + (R)-5-Phosphomevalonate <=> ADP + (R)-5-Diphosphomevalonate (R03245, EC 2.7.4.2). Catalysed by phosphomevalonate kinase: pmvk (134302738).
6) (R)-5-Diphosphomevalonate => Isopentenyl diphosphate. ATP + (R)-5-Diphosphomevalonate <=> ADP + Orthophosphate + Isopentenyl diphosphate + CO2 (R01121, EC 4.1.1.33). Catalysed by diphosphomevalonate decarboxylase: mvda (134323072).
7) Isopentenyl diphosphate <=> Dimethylallyl diphosphate (R01123, EC 5.3.3.2). Catalysed by isopentenyl-diphosphate Delta-isomerase: idi1 (134310447).

C10-C20 isoprenoid biosynthesis, non-plant eukaryotes (module M00367, complete in this genome)
1) Dimethylallyl diphosphate + Isopentenyl diphosphate => Geranyl diphosphate. Dimethylallyl diphosphate + Isopentenyl diphosphate <=> Diphosphate + Geranyl diphosphate (R01658, EC 2.5.1.1). Catalysed by farnesyl diphosphate synthase: fdps (134310819); geranylgeranyl diphosphate synthase, type III: ggps1 (134314966).
2) Geranyl diphosphate + Isopentenyl diphosphate => trans,trans-Farnesyl diphosphate. Geranyl diphosphate + Isopentenyl diphosphate <=> Diphosphate + trans,trans-Farnesyl diphosphate (R02003, EC 2.5.1.10). Catalysed by farnesyl diphosphate synthase: fdps; geranylgeranyl diphosphate synthase, type III: ggps1.
3) trans,trans-Farnesyl diphosphate + Isopentenyl diphosphate => Geranylgeranyl diphosphate. trans,trans-Farnesyl diphosphate + Isopentenyl diphosphate <=> Diphosphate + Geranylgeranyl diphosphate (R02061, EC 2.5.1.29). Catalysed by geranylgeranyl diphosphate synthase, type III: ggps1.

Further reactions
trans,trans-Farnesyl diphosphate => ditrans,polycis-Polyprenyl diphosphate. trans,trans-Farnesyl diphosphate + n Isopentenyl diphosphate <=> ditrans,polycis-Polyprenyl diphosphate + n Diphosphate (R05556, EC 2.5.1.87). Catalysed by ditrans,polycis-polyprenyl diphosphate synthase: dhdds (134301069); dehydrodolichyl diphosphate syntase complex subunit NUS1: nus1 (134320168).
trans,trans-Farnesyl diphosphate => all-trans-Decaprenyl diphosphate. trans,trans-Farnesyl diphosphate + 7 Isopentenyl diphosphate <=> all-trans-Decaprenyl diphosphate + 7 Diphosphate (R09249, EC 2.5.1.91). Catalysed by decaprenyl-diphosphate synthase subunit 1: pdss1 (134310427); decaprenyl-diphosphate synthase subunit 2: pdss2 (134314317).
trans,trans-Farnesyl diphosphate => S-Farnesyl protein. trans,trans-Farnesyl diphosphate + Protein-cysteine <=> S-Farnesyl protein + Diphosphate (R09844, EC 2.5.1.58). Catalysed by protein farnesyltransferase subunit beta: fntb (134320143); protein farnesyltransferase/geranylgeranyltransferase type-1 subunit alpha: fnta (134318828).
S-Farnesyl protein => Protein C-terminal S-farnesyl-L-cysteine. S-Farnesyl protein + H2O <=> Protein C-terminal S-farnesyl-L-cysteine + Peptide (R09845, EC 3.4.24.84). Catalysed by STE24 endopeptidase: zmpste24 (134325147); intramembrane prenyl-peptidase: rce1a (134311493).
Protein C-terminal S-farnesyl-L-cysteine => Protein C-terminal S-farnesyl-L-cysteine methyl ester. S-Adenosyl-L-methionine + Protein C-terminal S-farnesyl-L-cysteine <=> S-Adenosyl-L-homocysteine + Protein C-terminal S-farnesyl-L-cysteine methyl ester (R04496, EC 2.1.1.100). Catalysed by protein-S-isoprenylcysteine O-methyltransferase: icmt (134333587).
Farnesylcysteine => 2-trans,6-trans-Farnesal. Farnesylcysteine + Oxygen + H2O <=> 2-trans,6-trans-Farnesal + L-Cysteine + Hydrogen peroxide (R09562, EC 1.8.3.5, 1.8.3.6). Catalysed by prenylcysteine oxidase / farnesylcysteine lyase: 134332958.

Modules complete in this genome
C10-C20 isoprenoid biosynthesis, non-plant eukaryotes (M00367)
C5 isoprenoid biosynthesis, mevalonate pathway (M00095)
